RNA biosynthesis > organelle machinery > RNA polymerase activities > plastid-encoded RNA polymerase (PEP) complex > regulatory co-factor components > component TAC17
Secale cereale, MapMan bin assignment (PLAZA 5.0)

Identifier: 15.6.1.2.3.7
Parent bin: RNA biosynthesis > organelle machinery > RNA polymerase activities > plastid-encoded RNA polymerase (PEP) complex > regulatory co-factor components

Genes assigned to this bin (3):
- GWHGASIY006701
- GWHGASIY033927
- GWHGASIY010656
